# Arginine biosynthesis - Oceanobacillus kimchii
KEGG pathway okm00220
Organism: Oceanobacillus kimchii (Prokaryotes > Bacteria > Bacilli > Oceanobacillus)
Derived from the reference map by orthology, which does not show that the pathway is active here.
Only part of this genome's gene assignments is listed here.
Class: Metabolism > Amino acid metabolism

## Reactions
  N-Acetyl-L-glutamate => N-Acetyl-L-glutamate 5-phosphate. ATP + N-Acetyl-L-glutamate <=> ADP + N-Acetyl-L-glutamate 5-phosphate (R02649, EC 2.7.2.8). Catalysed by acetylglutamate kinase: argB (ACN6MR_05155).
  N-Acetyl-L-glutamate 5-phosphate => N-Acetyl-L-glutamate 5-semialdehyde. N-Acetyl-L-glutamate 5-semialdehyde + Orthophosphate + NADP+ <=> N-Acetyl-L-glutamate 5-phosphate + NADPH + H+ (R03443, EC 1.2.1.38). Catalysed by N-acetyl-gamma-glutamyl-phosphate reductase: argC (ACN6MR_05145).
  Ammonia => L-Glutamine. ATP + L-Glutamate + Ammonia <=> ADP + Orthophosphate + L-Glutamine (R00253, EC 6.3.1.2). Catalysed by glutamine synthetase: glnA (ACN6MR_08185).
  L-Glutamine => Carbamoyl phosphate. 2 ATP + L-Glutamine + HCO3- + H2O <=> 2 ADP + Orthophosphate + L-Glutamate + Carbamoyl phosphate (R00575, EC 6.3.5.5). Catalysed by carbamoyl-phosphate synthase small subunit: ACN6MR_07375.
  Carbamoyl phosphate => L-Citrulline. Carbamoyl phosphate + L-Ornithine <=> Orthophosphate + L-Citrulline (R01398, EC 2.1.3.3). Catalysed by ornithine carbamoyltransferase: argF (ACN6MR_01440).
  L-Glutamine => Ammonia. L-Glutamine + H2O <=> L-Glutamate + Ammonia (R00256, EC 3.5.1.2, 6.3.5.5). Catalysed by carbamoyl-phosphate synthase small subunit: ACN6MR_07375; phosphoribosylformylglycinamidine synthase subunit PurQ / glutaminase: purQ (ACN6MR_03195).
  2-Oxoglutarate => L-Glutamate. L-Aspartate + 2-Oxoglutarate <=> Oxaloacetate + L-Glutamate (R00355, EC 2.6.1.1). Catalysed by aspartate aminotransferase: ACN6MR_08790.
